Molybdopterin biosynthesis in Zunongwangia profunda SM-A87

Class: Cofactor biosynthesis. Proteins placed by automatic annotation (unreviewed entries).

Member: molybdopterin molybdotransferase (EC 2.10.1.1). Genes: ZPR_2986 (D5BGX4)
  adenylyl-molybdopterin + molybdate = Mo-molybdopterin + AMP + H(+) [RHEA:35047]
Member: cyclic pyranopterin monophosphate synthase (EC 4.6.1.17). Genes: ZPR_2979 (D5BGW7)
  (8S)-3',8-cyclo-7,8-dihydroguanosine 5'-triphosphate = cyclic pyranopterin phosphate + diphosphate [RHEA:49580]
Other members. Genes: ZPR_2976 (D5BGW4)
